Organism: Letharia lupina. Proteins placed by automatic annotation (unreviewed entries).

Member: deoxyhypusine monooxygenase (EC 1.14.99.29). Genes: LIA1 (HO133_007443, A0A8H6FIV2)
  [eIF5A protein]-deoxyhypusine + AH2 + O2 = [eIF5A protein]-hypusine + A + H2O [RHEA:14101]

Pathway: eIF5A hypusination (protein modification) in Letharia lupina.
